FoxO signaling pathway - Octopus sinensis (East Asian common octopus)
KEGG pathway osn04068
Organism: Octopus sinensis (East Asian common octopus) (Eukaryotes > Animals > other Protostomes > Mollusks)
Derived from the reference map by orthology, which does not show that the pathway is active here.
Class: Environmental Information Processing > Signal transduction

Interactions and regulation (reference wiring, genes placed by orthology):
  Key: -> activation, -| inhibition, => induced expression, =| repressed expression, --- binding, -+- dissociation, ..> indirect effect, -/- lost interaction, ... state change.
  115215699 [TGFBR1] -> 115226545 [SMAD3]
  ADP -> 115218499 [STK11]
  115218499 [STK11] -> 115226336 [PRKAA]/115209242 [PRKAB]/115216595 [PRKAG] (phosphorylation)
  AMP -> 115218499 [STK11]
  115218961 [SMAD4] -> 115226545 [SMAD3]
  115209845 [INS] -> 115209076 [INSR]
  115209076 [INSR] -> 115210869 [IRS1]
  115210869 [IRS1] -> 115217858 [PIK3CA_B_D]/115224776 [PIK3CA_B_D]/115223514 [PIK3R1_2_3]
  115217858 [PIK3CA_B_D]/115224776 [PIK3CA_B_D]/115223514 [PIK3R1_2_3] -> Phosphatidylinositol-3,4,5-trisphosphate
  Phosphatidylinositol-3,4,5-trisphosphate -> 115215594 [PDPK1]
  115215594 [PDPK1] -> 115211871 [IKBKB]; 115217581 [AKT]; 115223496 [SGK3] (phosphorylation)
  115217581 [AKT] -> 115211871 [IKBKB] (phosphorylation)
  115211871 [IKBKB] -| 115224373 [PTEN]
  115224373 [PTEN] -| Phosphatidylinositol-3,4,5-trisphosphate (dephosphorylation)
  L-Glutamate -> 118762639 [GRM1]
  118762639 [GRM1] --- 115220541 [HOMER]
  115220541 [HOMER] -> 115217858 [PIK3CA_B_D]/115224776 [PIK3CA_B_D]/115223514 [PIK3R1_2_3] (indirect effect)
  115215570 [EGFR]/115215587 [EGFR] -> 115222877 [GRB2]/115224325 [GRB2]
  115222877 [GRB2]/115224325 [GRB2] -> 115211132 [SOS]
  115211132 [SOS] -> 115209302 [KRAS]/115230002 [KRAS]
  115209302 [KRAS]/115230002 [KRAS] -> 115209716 [BRAF]
  115209716 [BRAF] -> 115220569 [MAP2K1] (phosphorylation)
  115220569 [MAP2K1] -> 115209072 [ERK] (phosphorylation)

Genes:
  115215699: TGF-beta receptor type-1-like [K04674; EC 2.7.11.30]
  115218961: mothers against decapentaplegic homolog 4 isoform X6 [K04501]
  115226545: mothers against decapentaplegic homolog 3 isoform X1 [K23605]
  115218499: serine/threonine-protein kinase STK11 isoform X1 [K07298; EC 2.7.11.1]
  115226336: 5'-AMP-activated protein kinase catalytic subunit alpha-2 [K07198; EC 2.7.11.31]
  115209242: 5'-AMP-activated protein kinase subunit beta-2 isoform X1 [K07199]
  115216595: 5'-AMP-activated protein kinase subunit gamma-1 isoform X4 [K07200]
  115224838: serine/threonine-protein kinase NLK [K04468; EC 2.7.11.24]
  115222285: S-phase kinase-associated protein 2-like isoform X1 [K03875]
  115222101: E3 ubiquitin-protein ligase Mdm2 isoform X1 [K06643; EC 2.3.2.27]
  115222459: LOW QUALITY PROTEIN: histone lysine acetyltransferase CREBBP-like [K04498; EC 2.3.1.48]
  115210658: NAD-dependent protein deacetylase sir-2.1 [K11411; EC 2.3.1.286]
  115212392: ubiquitin carboxyl-terminal hydrolase 7 isoform X1 [K11838; EC 3.4.19.12]
  115220678: stress-activated protein kinase JNK isoform X1 [K04440; EC 2.7.11.24]
  115209845: con-Ins Im1 isoform X2 [K04526]
  115209076: insulin-like peptide receptor isoform X1 [K04527; EC 2.7.10.1]
  115210869: uncharacterized protein LOC115210869 isoform X1 [K16172]
  115217858: phosphatidylinositol 4,5-bisphosphate 3-kinase catalytic subunit beta isoform isoform X2 [K00922; EC 2.7.1.153]
  115224776: LOW QUALITY PROTEIN: phosphatidylinositol 4,5-bisphosphate 3-kinase catalytic subunit alpha isoform-like [K00922; EC 2.7.1.153]
  115223514: phosphatidylinositol 3-kinase regulatory subunit alpha isoform X1 [K02649]
  115215594: 3-phosphoinositide-dependent protein kinase 1 [K06276; EC 2.7.11.1]
  115211871: inhibitor of nuclear factor kappa-B kinase subunit alpha isoform X1 [K07209; EC 2.7.11.10]
  115224373: phosphatidylinositol 3,4,5-trisphosphate 3-phosphatase and dual-specificity protein phosphatase PTEN [K01110; EC 3.1.3.16, 3.1.3.48, 3.1.3.67]
  115217581: RAC-gamma serine/threonine-protein kinase isoform X2 [K04456; EC 2.7.11.1]
  115223496: serine/threonine-protein kinase Sgk1 isoform X1 [K13304; EC 2.7.11.1]
  118762639: metabotropic glutamate receptor 3-like [K04603]
  115220541: homer protein homolog 2 isoform X2 [K15010]
  115215570: epidermal growth factor receptor-like isoform X1 [K04361; EC 2.7.10.1]
  115215587: epidermal growth factor receptor isoform X1 [K04361; EC 2.7.10.1]
  115222877: growth factor receptor-bound protein 2 [K04364]
  115224325: growth factor receptor-bound protein 2 [K04364]
  115211132: son of sevenless homolog 2 isoform X1 [K03099]
  115209302: GTPase HRas isoform X1 [K07827]
  115230002: ras-related protein Rap-2a-like [K07827]
  115209716: serine/threonine-protein kinase A-Raf isoform X4 [K04365; EC 2.7.11.1]
  115220569: dual specificity mitogen-activated protein kinase kinase 1 isoform X1 [K04368; EC 2.7.12.2]
  115209072: mitogen-activated protein kinase 1 [K04371; EC 2.7.11.24]
  115215686: mitogen-activated protein kinase HOG1 [K04441; EC 2.7.11.24]
  115215728: mitogen-activated protein kinase HOG1-like [K04441; EC 2.7.11.24]
  115215744: mitogen-activated protein kinase HOG1-like [K04441; EC 2.7.11.24]
  115217133: mitogen-activated protein kinase 14 [K04441; EC 2.7.11.24]
  115220863: cyclin-dependent kinase 2-like [K02206; EC 2.7.11.22]
  115213886: protein arginine N-methyltransferase 1 isoform X1 [K11434; EC 2.1.1.319]
  115221018: G2/mitotic-specific cyclin-B [K21770]
  115211939: G2/mitotic-specific cyclin-B3 [K21771]
  115214924: G1/S-specific cyclin-D2 isoform X1 [K10151]
  115215835: serine/threonine-protein kinase PLK1 [K08861; EC 2.7.11.21]
  115220525: serine/threonine-protein kinase PLK4-like [K08863; EC 2.7.11.21]
  115215239: growth arrest and DNA damage-inducible protein GADD45 alpha [K04402]
  115209299: tumor necrosis factor ligand superfamily member 10 [K04721]
  115230863: BCL2/adenovirus E1B 19 kDa protein-interacting protein 3 [K15464]
  115220991: ubiquitin-like protein ATG12 [K08336]
  115218840: gamma-aminobutyric acid receptor-associated protein-like 2 [K08341]
  115222479: gamma-aminobutyric acid receptor-associated protein [K08341]
  115228352: catalase [K03781; EC 1.11.1.6]
  115221991: superoxide dismutase [Mn], mitochondrial [K04564; EC 1.15.1.1]
  115232583: serine-protein kinase ATM isoform X1 [K04728; EC 2.7.11.1]
  115220892: phosphoenolpyruvate carboxykinase, cytosolic [GTP] [K01596; EC 4.1.1.32]
  115227486: dendritic arbor reduction protein 1-like [K17845]
  115231397: sphingosine 1-phosphate receptor 1-like [K04288]
  115226690: F-box only protein 32 [K10305]
